Organism: Haloactinospora alba. Proteins placed by automatic annotation (unreviewed entries).

Sub-pathway: 5-aminolevulinate from L-glutamyl-tRNA(Glu)
Step 1 of 2: glutamyl-tRNA reductase (EC 1.2.1.70). Genes: hemA (FHX37_4271, A0A543N6X3)
  (S)-4-amino-5-oxopentanoate + tRNA(Glu) + NADP(+) = L-glutamyl-tRNA(Glu) + NADPH + H(+) [RHEA:12344]
Step 2 of 2: glutamate-1-semialdehyde 2,1-aminomutase (EC 5.4.3.8). Genes: hemL (FHX37_4284, A0A543N6W2)
  (S)-4-amino-5-oxopentanoate = 5-aminolevulinate [RHEA:14265]

Sub-pathway: coproporphyrinogen-III from 5-aminolevulinate
Step 1 of 4: porphobilinogen synthase (EC 4.2.1.24). Genes: FHX37_4274 (A0A543N6V6)
  2 5-aminolevulinate = porphobilinogen + 2 H2O + H(+) [RHEA:24064]

Pathway: protoporphyrin-IX biosynthesis (porphyrin-containing compound metabolism) in Haloactinospora alba.
